A KEGG organism pathway
Organism: Kiritimatiella glycovorans (Prokaryotes > Bacteria > Kiritimatiellota > Kiritimatiella)
Projected from a reference pathway through KEGG orthologs, so not all of it need apply to this organism.

Reactions
Enzyme N6-(dihydrolipoyl)lysine => Enzyme N6-(lipoyl)lysine. Enzyme N6-(dihydrolipoyl)lysine + NAD+ <=> Enzyme N6-(lipoyl)lysine + NADH + H+ (R07618, EC 1.8.1.4). Catalysed by dihydrolipoyl dehydrogenase: pdhD (L21SP4_01434).
L-Lysine <=> (3S)-3,6-Diaminohexanoate (R00461, EC 5.4.3.2). Catalysed by lysine 2,3-aminomutase: kamA (L21SP4_01269).

The pathway described above: Lysine degradation - Kiritimatiella glycovorans
KEGG pathway vbl00310
Class: Metabolism > Amino acid metabolism
